Cobalamin transport and metabolism - Pseudoxanthomonas winnipegensis
KEGG pathway pwi04980
Organism: Pseudoxanthomonas winnipegensis (Prokaryotes > Bacteria > other Gammaproteobacteria > Pseudoxanthomonas)
Genes are placed on KEGG's reference pathway by orthology. The organism may not use every step.
Class: Organismal Systems > Digestive system

Interactions and regulation (reference wiring, genes placed by orthology)
MWN52_07005 [MMAB] activates Cob(II)alamin by binding.

Genes
MWN52_07005: cob(I)yrinic acid a,c-diamide adenosyltransferase [K00798; EC 2.5.1.17]
metH (MWN52_10565): methionine synthase [K00548; EC 2.1.1.13]
MWN52_10555: homocysteine S-methyltransferase family protein [K00548; EC 2.1.1.13]
